Pathway: Citrate cycle (TCA cycle) - Flavobacterium enshiense
KEGG pathway feh00020
Organism: Flavobacterium enshiense (Prokaryotes > Bacteria > Bacteroidota > Flavobacterium)
Genes are placed on KEGG's reference pathway by orthology. The organism may not use every step.
Class: Metabolism > Carbohydrate metabolism

The citrate cycle (TCA cycle, Krebs cycle) is an important aerobic pathway for the final steps of the oxidation of carbohydrates and fatty acids. The cycle starts with acetyl-CoA, the activated form of acetate, derived from glycolysis and pyruvate oxidation for carbohydrates and from beta oxidation of fatty acids. The two-carbon acetyl group in acetyl-CoA is transferred to the four-carbon compound of oxaloacetate to form the six-carbon compound of citrate. In a series of reactions two carbons in citrate are oxidized to CO2 and the reaction pathway supplies NADH for use in the oxidative phosphorylation and other metabolic processes. The pathway also supplies important precursor metabolites including 2-oxoglutarate. At the end of the cycle the remaining four-carbon part is transformed back to oxaloacetate. According to the genome sequence data, many organisms seem to lack genes for the full cycle, but contain genes for specific segments.

## Citrate cycle, first carbon oxidation, oxaloacetate => 2-oxoglutarate (module M00010, complete in this genome)
1. Oxaloacetate + Acetyl-CoA <=> Citrate. Citrate + CoA <=> Acetyl-CoA + H2O + Oxaloacetate (R00351, EC 2.3.3.1). Catalysed by citrate synthase: LZF87_06350.
2. Citrate <=> Isocitrate. Citrate <=> cis-Aconitate + H2O (R01325, EC 4.2.1.3). Catalysed by aconitate hydratase: LZF87_00080; aconitate hydratase 2 / 2-methylisocitrate dehydratase: LZF87_00085. Then: Isocitrate <=> cis-Aconitate + H2O (R01900, EC 4.2.1.3). Catalysed by aconitate hydratase: LZF87_00080; aconitate hydratase 2 / 2-methylisocitrate dehydratase: LZF87_00085. Alternatively: Citrate <=> Isocitrate (R01324, EC 4.2.1.3). Catalysed by aconitate hydratase: LZF87_00080; aconitate hydratase 2 / 2-methylisocitrate dehydratase: LZF87_00085.
3. Isocitrate => 2-Oxoglutarate. Isocitrate + NADP+ <=> Oxalosuccinate + NADPH + H+ (R01899, EC 1.1.1.42). Catalysed by isocitrate dehydrogenase: LZF87_13430. Then: Oxalosuccinate <=> 2-Oxoglutarate + CO2 (R00268, EC 1.1.1.42). Catalysed by isocitrate dehydrogenase: LZF87_13430. Alternatively: Isocitrate + NADP+ <=> 2-Oxoglutarate + CO2 + NADPH + H+ (R00267, EC 1.1.1.42). Catalysed by isocitrate dehydrogenase: LZF87_13430.

## Pyruvate oxidation, pyruvate => acetyl-CoA (module M00307, complete in this genome)
1. Pyruvate + Thiamin diphosphate => 2-(alpha-Hydroxyethyl)thiamine diphosphate. Pyruvate + Thiamin diphosphate <=> 2-(alpha-Hydroxyethyl)thiamine diphosphate + CO2 (R00014, EC 1.2.4.1). Catalysed by pyruvate dehydrogenase E1 component subunit alpha: pdhA (LZF87_05795); pyruvate dehydrogenase E1 component subunit beta: LZF87_05355.
2. 2-(alpha-Hydroxyethyl)thiamine diphosphate + Enzyme N6-(lipoyl)lysine <=> [Dihydrolipoyllysine-residue acetyltransferase] S-acetyldihydrolipoyllysine + Thiamin diphosphate (R03270, EC 1.2.4.1). Catalysed by pyruvate dehydrogenase E1 component subunit alpha: pdhA; pyruvate dehydrogenase E1 component subunit beta: LZF87_05355.
3. [Dihydrolipoyllysine-residue acetyltransferase] S-acetyldihydrolipoyllysine <=> Acetyl-CoA + Enzyme N6-(dihydrolipoyl)lysine. Acetyl-CoA + Enzyme N6-(dihydrolipoyl)lysine <=> CoA + [Dihydrolipoyllysine-residue acetyltransferase] S-acetyldihydrolipoyllysine (R02569, EC 2.3.1.12). Catalysed by pyruvate dehydrogenase E2 component (dihydrolipoyllysine-residue acetyltransferase): LZF87_05800.
- Alternative to steps 1-3: Pyruvate => Acetyl-CoA. Pyruvate + CoA + NAD+ <=> Acetyl-CoA + CO2 + NADH + H+ (R00209, EC 1.2.1.104). Catalysed by pyruvate dehydrogenase E1 component subunit alpha: pdhA; pyruvate dehydrogenase E1 component subunit beta: LZF87_05355; dihydrolipoyl dehydrogenase: lpdA (LZF87_09430), lpdA (LZF87_11450); pyruvate dehydrogenase E2 component (dihydrolipoyllysine-residue acetyltransferase): LZF87_05800.
4. Enzyme N6-(dihydrolipoyl)lysine <=> Enzyme N6-(lipoyl)lysine. Enzyme N6-(dihydrolipoyl)lysine + NAD+ <=> Enzyme N6-(lipoyl)lysine + NADH + H+ (R07618, EC 1.8.1.4). Catalysed by dihydrolipoyl dehydrogenase: lpdA.

## Citrate cycle (TCA cycle, Krebs cycle) (module M00009, partly present)
1. Acetyl-CoA + Oxaloacetate <=> Citrate. Reaction R00351 (LZF87_06350), as in step 1 of module M00010.
2. Citrate <=> Isocitrate. Reaction R01325 (LZF87_00080, LZF87_00085), as in step 2 of module M00010. Then: Reaction R01900 (LZF87_00080, LZF87_00085), as in step 2 of module M00010. Alternatively: Reaction R01324 (LZF87_00080, LZF87_00085), as in step 2 of module M00010.
3. Isocitrate => 2-Oxoglutarate. Reaction R01899 (LZF87_13430), as in step 3 of module M00010. Then: Reaction R00268 (LZF87_13430), as in step 3 of module M00010. Alternatively: Reaction R00267 (LZF87_13430), as in step 3 of module M00010.
4. 2-Oxoglutarate + Enzyme N6-(lipoyl)lysine => [Dihydrolipoyllysine-residue succinyltransferase] S-succinyldihydrolipoyllysine. 2-Oxoglutarate + Thiamin diphosphate <=> 3-Carboxy-1-hydroxypropyl-ThPP + CO2 (R00621, EC 1.2.4.2). Catalysed by 2-oxoglutarate dehydrogenase E1 component: LZF87_04470. Then: 3-Carboxy-1-hydroxypropyl-ThPP + Enzyme N6-(lipoyl)lysine <=> [Dihydrolipoyllysine-residue succinyltransferase] S-succinyldihydrolipoyllysine + Thiamin diphosphate (R03316, EC 1.2.4.2). Catalysed by 2-oxoglutarate dehydrogenase E1 component: LZF87_04470. Alternatively: 2-Oxoglutarate + Enzyme N6-(lipoyl)lysine <=> [Dihydrolipoyllysine-residue succinyltransferase] S-succinyldihydrolipoyllysine + CO2 (R01700, EC 1.2.4.2). Catalysed by 2-oxoglutarate dehydrogenase E1 component: LZF87_04470.
5. [Dihydrolipoyllysine-residue succinyltransferase] S-succinyldihydrolipoyllysine <=> Succinyl-CoA + Enzyme N6-(dihydrolipoyl)lysine. Succinyl-CoA + Enzyme N6-(dihydrolipoyl)lysine <=> CoA + [Dihydrolipoyllysine-residue succinyltransferase] S-succinyldihydrolipoyllysine (R02570, EC 2.3.1.61). Catalysed by 2-oxoglutarate dehydrogenase E2 component (dihydrolipoamide succinyltransferase): LZF87_00375, odhB (LZF87_04475), LZF87_07335.
6. Enzyme N6-(dihydrolipoyl)lysine <=> Enzyme N6-(lipoyl)lysine. Reaction R07618 (lpdA), as in step 4 of module M00307.
7. Succinyl-CoA <=> Succinate. ATP + Succinate + CoA <=> ADP + Orthophosphate + Succinyl-CoA (R00405, EC 6.2.1.5). Catalysed by succinyl-CoA synthetase alpha subunit: sucD (LZF87_10655); succinyl-CoA synthetase beta subunit: sucC (LZF87_13515).
8. Succinate <=> Fumarate. Quinone + Succinate <=> Hydroquinone + Fumarate (R02164, EC 1.3.5.1). Catalysed by succinate dehydrogenase flavoprotein subunit: LZF87_04080; succinate dehydrogenase iron-sulfur subunit: LZF87_04085.
9. Fumarate <=> (S)-Malate. (S)-Malate <=> Fumarate + H2O (R01082, EC 4.2.1.2). Catalysed by fumarate hydratase, class I: LZF87_03685; fumarate hydratase, class II: fumC (LZF87_09640).
10. (S)-Malate => Oxaloacetate. (S)-Malate + NAD+ <=> Oxaloacetate + NADH + H+ (R00342, EC 1.1.1.37). Catalysed by malate dehydrogenase: mdh (LZF87_07995). Alternatively: (S)-Malate + Quinone <=> Oxaloacetate + Hydroquinone (R00361, EC 1.1.5.4). Catalysed by malate dehydrogenase (quinone): LZF87_07710.

## Further reactions
- Oxaloacetate => Phosphoenolpyruvate. ATP + Oxaloacetate <=> ADP + Phosphoenolpyruvate + CO2 (R00341, EC 4.1.1.49). Catalysed by phosphoenolpyruvate carboxykinase (ATP): pckA (LZF87_04760).
- Pyruvate => Oxaloacetate. ATP + Pyruvate + HCO3- <=> ADP + Orthophosphate + Oxaloacetate (R00344, EC 6.4.1.1). Catalysed by pyruvate carboxylase: LZF87_03250.

## Compounds on the reference map, across all species
Pyruvate; Acetyl-CoA; 2-Oxoglutarate; Oxaloacetate; Succinate; Thiamin diphosphate; Phosphoenolpyruvate; Succinyl-CoA; Fumarate; (S)-Malate; Citrate; Isocitrate; cis-Aconitate; 2-(alpha-Hydroxyethyl)thiamine diphosphate; Oxalosuccinate; 3-Carboxy-1-hydroxypropyl-ThPP; Enzyme N6-(lipoyl)lysine; Enzyme N6-(dihydrolipoyl)lysine; [Dihydrolipoyllysine-residue succinyltransferase] S-succinyldihydrolipoyllysine; [Dihydrolipoyllysine-residue acetyltransferase] S-acetyldihydrolipoyllysine

## Modules complete in this genome
- Citrate cycle, first carbon oxidation, oxaloacetate => 2-oxoglutarate (M00010)
- Pyruvate oxidation, pyruvate => acetyl-CoA (M00307)

## Related pathways
- Glycolysis / Gluconeogenesis; Fatty acid biosynthesis; Fatty acid degradation; Oxidative phosphorylation; Arginine biosynthesis; Alanine, aspartate and glutamate metabolism; Valine, leucine and isoleucine degradation; Tyrosine metabolism; D-Amino acid metabolism; Glyoxylate and dicarboxylate metabolism
